EMBL GEMs Sphingomonas azotifigens NBRC 15497: Carbohydrates and related molecules
Organism: Sphingomonas azotifigens NBRC 15497
11 reactions and 5 genes.
The model file names no subsystems; reactions are grouped by the subsystem or pathway that their identifiers have in BiGG, VMH, KEGG or MetaCyc, so a group may be only a fragment of its pathway.

- H2O + NAD+ + Propanal → 2 H+ + NADH + Propionate (n-C3:0) in the cytosol. Aldehyde dehydrogenase  propanal  NAD, encoded by WP_084582279.1.
- H2O + NAD+ + Aminoacetaldehyde → Glycine + H+ + NADH in the cytosol. Aldehyde dehydrogenase  aminoacetaldehyde  NAD, encoded by WP_084582279.1.
- H2O + NAD+ + Hexanal → 2 H+ + Hexanoate (n-C6:0) + NADH in the cytosol. Aldehyde dehydrogenase  hexanal  NAD (EC 1.2.1.3, 1.2.1.36, 1.2.1.48), encoded by WP_084582279.1.
- H2O + Cellobiose → 2 D-Glucose in the extracellular space. Beta glucosidase  cellobiose (EC 3.2.1.21, 3.2.1.74), encoded by WP_084582966.1.
- H2O + Alpha Methyl D glucoside → D-Glucose + Methanol in the extracellular space. Beta glucosidase  methyl alpha D glucoside (EC 3.2.1.21), encoded by WP_084582966.1.
- H2O + Beta Methylglucoside → D-Glucose + Methanol in the extracellular space. Beta glucosidase (EC 3.2.1.21), encoded by WP_084582966.1.
- H2O + Formamide → Formate + Ammonium in the cytosol. FORAMD (EC 3.5.1.49), encoded by WP_084580017.1.
- ATP + 2-Inosose → ADP + Dihydroxyacetone phosphate + 2 H+ + Malonate semialdehyde in the cytosol. Inositol catabolic reactions  lumped, no gene assigned.
- 3 H2O + Alpha L Arabinan → 3 L-Arabinose in the extracellular space. Alpha N arabinofuranosidase, encoded by WP_084579853.1.
- 2-Methylcitrate ⇌ Methylisocitrate in the cytosol. Methyl cis aconitase, no gene assigned.
- 2 H2O + Dextrin → 2 D-Glucose in the cytosol. Maltodextrin glucosidase  dextrin, encoded by WP_084584013.1.

Genes: WP_084582279.1, WP_084582966.1, WP_084580017.1, WP_084579853.1, WP_084584013.1